A KEGG organism pathway
Organism: Microcystis ichthyoblabe (Prokaryotes > Bacteria > Cyanobacteriota > Microcystis)
The steps and any description are KEGG's general ones. This genome's genes are matched to them by orthology.
Only part of this genome's gene assignments is listed here.

Reactions
- 1-Deoxy-D-xylulose 5-phosphate + Iminoglycine + Thiocarboxy-[sulfur-carrier protein] => 2-[(2R,5Z)-2-Carboxy-4-methylthiazol-5(2H)-ylidene]ethyl phosphate. 1-Deoxy-D-xylulose 5-phosphate + Iminoglycine + Thiocarboxy-[sulfur-carrier protein] <=> 2-[(2R,5Z)-2-Carboxy-4-methylthiazol-5(2H)-ylidene]ethyl phosphate + Sulfur-carrier protein + 2 H2O (R10247, EC 2.8.1.10). Catalysed by thiazole synthase: thiO (ACQY1Y_04220).
- Aminoimidazole ribotide => 4-Amino-2-methyl-5-(phosphooxymethyl)pyrimidine. Aminoimidazole ribotide + S-Adenosyl-L-methionine <=> 4-Amino-2-methyl-5-(phosphooxymethyl)pyrimidine + 5'-Deoxyadenosine + L-Methionine + Formate + CO (R03472, EC 4.1.99.17). Catalysed by phosphomethylpyrimidine synthase: thiC (ACQY1Y_01125).
- Thiamin monophosphate => Thiamin diphosphate. ATP + Thiamin monophosphate <=> ADP + Thiamin diphosphate (R00617, EC 2.7.4.16). Catalysed by thiamine-monophosphate kinase: thiL (ACQY1Y_08000).

Name of this pathway: Thiamine metabolism - Microcystis ichthyoblabe
KEGG pathway micd00730
Class: Metabolism > Metabolism of cofactors and vitamins
